Pathway: Quorum sensing - Vulcanisaeta moutnovskia
KEGG pathway vmo02024
Organism: Vulcanisaeta moutnovskia (Prokaryotes > Archaea > Thermoproteota > Vulcanisaeta)
The steps and any description are KEGG's general ones. This genome's genes are matched to them by orthology.
Class: Cellular Processes > Cellular community - prokaryotes

Quorum sensing (QS) is a regulatory system that allows bacteria to share information about cell density and adjust gene expression accordingly. All QS bacteria produce and release chemical signal molecules called autoinducers (AIs) that increase in concentration as a function of cell density. The most commonly studied AIs belong to one of the following three categories: acylated homoserine lactones, also referred to as AI-1, used by Gram-negative bacteria; peptide signals, used by Gram-positive bacteria; and AI-2, used by both Gram-negative and Gram-positive bacteria. QS can be divided into at least 4 steps: production of AIs by the bacterial cell; release of AIs, either actively or passively, into the surrounding environment; recognition of AIs by specific receptors; and leading to changes in gene regulation once they exceed a threshold concentration. The processes controlled by QS include virulence, competence, conjugation, antibiotic production, motility, sporulation, and biofilm formation.

[Genes]
* VMUT_1418: Anthranilate synthase [K01657; EC 4.1.3.27]
* VMUT_1417: glutamine amidotransferase of anthranilate synthase [K01658; EC 4.1.3.27]
* VMUT_1282: AMP-dependent synthetase and ligase [K01897; EC 6.2.1.3]
* VMUT_0458: solute binding protein-like protein [K02035]
* VMUT_1349: Dipeptide ABC transporter, periplasmic dipeptide binding protein (dppA) [K02035]
* VMUT_2190: extracellular solute-binding protein family 5 [K02035]
* VMUT_0084: dipeptide ABC transporter Dpp1, permease protein [K02033]
* VMUT_0457: binding-protein-dependent transport systems inner membrane component [K02033]
* VMUT_2191: binding-protein-dependent transport systems inner membrane component [K02033]
* VMUT_0083: Dipeptide ABC transporter permease protein (dppC-3) [K02034]
* VMUT_0456: binding-protein-dependent transport systems inner membrane component [K02034]
* VMUT_2192: binding-protein-dependent transport systems inner membrane component [K02034]
* VMUT_0082: Dipeptide ABC transporter ATP binding protein (dppD-3) [K02031]
* VMUT_0455: oligopeptide/dipeptide ABC transporter, ATPase subunit [K02031]
* VMUT_2188: oligopeptide/dipeptide ABC transporter, ATPase subunit [K02031]
* VMUT_0454: oligopeptide/dipeptide ABC transporter, ATPase subunit [K02032]
* VMUT_2189: oligopeptide/dipeptide ABC transporter, ATPase subunit [K02032]
* VMUT_1763: SecY protein [K03076]
* VMUT_0910: signal recognition particle-docking protein FtsY [K03110]
* VMUT_0627: GTP-binding signal recognition particle SRP54 G-domain [K03106; EC 3.6.5.4]
